Glycolysis in Pontibaca methylaminivorans

Class: Carbohydrate degradation. Proteins placed by automatic annotation (unreviewed entries).

Sub-pathway: D-glyceraldehyde 3-phosphate and glycerone phosphate from D-glucose
Step 2 of 4: glucose-6-phosphate isomerase (EC 5.3.1.9). Genes: pgi (SAMN05421849_2326, A0A1R3X8H5)
  alpha-D-glucose 6-phosphate = beta-D-fructose 6-phosphate [RHEA:11816]

Sub-pathway: D-glyceraldehyde 3-phosphate from glycerone phosphate
Step 1 of 1: triose-phosphate isomerase (EC 5.3.1.1). Genes: tpiA (SAMN05421849_0477, A0A1R3WE97)
  D-glyceraldehyde 3-phosphate = dihydroxyacetone phosphate [RHEA:18585]

Sub-pathway: pyruvate from D-glyceraldehyde 3-phosphate
Step 2 of 5: phosphoglycerate kinase (EC 2.7.2.3). Genes: pgk (SAMN05421849_0136, A0A1R3WD67)
  (2R)-3-phosphoglycerate + ATP = (2R)-3-phospho-glyceroyl phosphate + ADP [RHEA:14801]
Step 3 of 5: phosphoglycerate mutase (2,3-diphosphoglycerate-dependent) (EC 5.4.2.11); phosphoglycerate mutase (2,3-diphosphoglycerate-independent) (EC 5.4.2.12). Genes: gpmI (SAMN05421849_1319, A0A1R3WQF9)
  (2R)-2-phosphoglycerate = (2R)-3-phosphoglycerate [RHEA:15901]
Step 4 of 5: phosphopyruvate hydratase (EC 4.2.1.11). Genes: eno (SAMN05421849_1951, A0A1R3WZE6)
  (2R)-2-phosphoglycerate = phosphoenolpyruvate + H2O [RHEA:10164]
Step 5 of 5: pyruvate kinase (EC 2.7.1.40). Genes: SAMN05421849_2496 (A0A1R3XBT0)
  pyruvate + ATP = phosphoenolpyruvate + ADP + H(+) [RHEA:18157]

Not placed at a step:
Other members. Genes: SAMN05421849_0370 (A0A1R3WCQ9)
